A KEGG organism pathway
Organism: Streptomyces halobius (Prokaryotes > Bacteria > Actinomycetota > Streptomyces)
Genes are placed on KEGG's reference pathway by orthology. The organism may not use every step.
Only part of this genome's gene assignments is listed here.

## Reactions
* L-Glutamate => L-Glutamyl 5-phosphate. ATP + L-Glutamate <=> ADP + L-Glutamyl 5-phosphate (R00239, EC 2.7.2.11). Catalysed by glutamate 5-kinase: proB (K9S39_29370).

Name of this pathway: Carbapenem biosynthesis - Streptomyces halobius
KEGG pathway shau00332
Class: Metabolism > Biosynthesis of other secondary metabolites
